Extension of Telomeres

Organism: Drosophila melanogaster
Source: Reactome R-DME-180786

Inferred computationally, by protein orthology, from the curated human pathway; names of forms and residue numbers follow that pathway's proteins.

PMID: 15189140

Part of: Telomere Maintenance
Sub-pathways:
- Telomere Extension By Telomerase (followed by: Telomere C-strand (Lagging Strand) Synthesis)
- Telomere C-strand (Lagging Strand) Synthesis

Participating genes (sub-pathways included) (9): CG10055, CG11788, CG34001, CG8142, Nop60B, RfC3, RfC38, RfC4, cutlet